A KEGG organism pathway
Organism: Hymenobacter sedentarius (Prokaryotes > Bacteria > Bacteroidota > Hymenobacter)
Derived from the reference map by orthology, which does not show that the pathway is active here.

Reactions:
* Homogentisate => 4-Maleylacetoacetate. Homogentisate + Oxygen <=> 4-Maleylacetoacetate (R02519, EC 1.13.11.5). Catalysed by homogentisate 1,2-dioxygenase: AUC43_07330.
* 4-Fumarylacetoacetate => Fumarate + Acetoacetate. Acetoacetate + Fumarate <=> 4-Fumarylacetoacetate + H2O (R01364, EC 3.7.1.2). Catalysed by fumarylacetoacetase: AUC43_15005.
* Acrylamide => Acrylic acid. Acrylic acid + Ammonia <=> Acrylamide + H2O (R05551, EC 3.5.1.4). Catalysed by amidase: AUC43_07760, AUC43_08320, AUC43_19875.
* 3-Vinylcatechol => 2-Hydroxy-6-oxoocta-2,4,7-trienoate. 3-Vinylcatechol + Oxygen <=> 2-Hydroxy-6-oxoocta-2,4,7-trienoate (R05404, EC 1.13.11.2). Catalysed by catechol 2,3-dioxygenase: AUC43_09050, AUC43_15955.
* 2-Phenylacetamide => Phenylacetic acid. 2-Phenylacetamide + H2O <=> Phenylacetic acid + Ammonia (R02540, EC 3.5.1.4). Catalysed by amidase: AUC43_07760, AUC43_08320, AUC43_19875.

The pathway described above: Styrene degradation - Hymenobacter sedentarius
KEGG pathway hyg00643
Class: Metabolism > Xenobiotics biodegradation and metabolism
